Styrene degradation - Cytobacillus dafuensis
KEGG pathway bda00643
Organism: Cytobacillus dafuensis (Prokaryotes > Bacteria > Bacilli > Cytobacillus)
Genes are placed on KEGG's reference pathway by orthology. The organism may not use every step.
Only part of this genome's gene assignments is listed here.
Class: Metabolism > Xenobiotics biodegradation and metabolism

## Reactions
  Homogentisate => 4-Maleylacetoacetate. Homogentisate + Oxygen <=> 4-Maleylacetoacetate (R02519, EC 1.13.11.5). Catalysed by homogentisate 1,2-dioxygenase: FSZ17_12110.
  4-Fumarylacetoacetate => Fumarate + Acetoacetate. Acetoacetate + Fumarate <=> 4-Fumarylacetoacetate + H2O (R01364, EC 3.7.1.2). Catalysed by fumarylacetoacetase: fahA (FSZ17_12105).
